MapMan bin: Cellular respiration > oxidative phosphorylation > cytochrome c > CCM cytochrome c maturation system (system I) > apocytochrome-heme assembly complex > component CcmFc
Species: Brassica napus
Database: MapMan bin assignment (PLAZA 5.0)
Identifier: 2.4.4.2.3.1
Parent bin: Cellular respiration > oxidative phosphorylation > cytochrome c > CCM cytochrome c maturation system (system I) > apocytochrome-heme assembly complex

Genes assigned to this bin (1):
- A04p09460
